5-phospho-alpha-D-ribose 1-diphosphate biosynthesis in Paraburkholderia fynbosensis

Class: Metabolic intermediate biosynthesis. Proteins placed by automatic annotation (unreviewed entries).

Sub-pathway: 5-phospho-alpha-D-ribose 1-diphosphate from D-ribose 5-phosphate (route I)
Step 1 of 1: ribose-phosphate diphosphokinase (EC 2.7.6.1). Genes: prs_1 (LMG27177_05114, A0A6J5GJJ8), prs_2 (LMG27177_06006, A0A6J5GS59)
  D-ribose 5-phosphate + ATP = 5-phospho-alpha-D-ribose 1-diphosphate + AMP + H(+) [RHEA:15609]

Sub-pathway: 5-phospho-alpha-D-ribose 1-diphosphate from D-ribose 5-phosphate (route II)
Step 3 of 3: ribose 1,5-bisphosphate phosphokinase (EC 2.7.4.23). Genes: phnN (LMG27177_06826, A0A6J5H2L4)
  alpha-D-ribose 1,5-bisphosphate + ATP = 5-phospho-alpha-D-ribose 1-diphosphate + ADP [RHEA:20109]
